Pathway: Alanine, aspartate and glutamate metabolism - Mycoplasma struthionis
KEGG pathway mstr00250
Organism: Mycoplasma struthionis (Prokaryotes > Bacteria > Mycoplasmatota > Mycoplasma)
The steps and any description are KEGG's general ones. This genome's genes are matched to them by orthology.
Only part of this genome's gene assignments is listed here.
Class: Metabolism > Amino acid metabolism

Reactions:
- L-Aspartate => L-Asparagine. ATP + L-Aspartate + Ammonia <=> AMP + Diphosphate + L-Asparagine (R00483, EC 6.3.1.1). Catalysed by aspartate--ammonia ligase: EGN60_01880.
